Pathway: Homologous recombination - Pseudopedobacter saltans
KEGG pathway psn03440
Organism: Pseudopedobacter saltans (Prokaryotes > Bacteria > Bacteroidota > Pseudopedobacter)
Projected from a reference pathway through KEGG orthologs, so not all of it need apply to this organism.
Class: Genetic Information Processing > Replication and repair

[Genes]
* Pedsa_2367: exonuclease RecJ [K07462; EC 3.1.-.-]
* Pedsa_3090: single-strand binding protein/Primosomal replication protein n [K03111]
* Pedsa_3126: single-strand binding protein [K03111]
* Pedsa_2653: DNA replication and repair protein RecF [K03629]
* Pedsa_2534: DNA repair protein RecO [K03584]
* Pedsa_1401: recombination protein RecR [K06187]
* Pedsa_3823: recA protein [K03553]
* Pedsa_2830: DNA polymerase I [K02335; EC 2.7.7.7]
* Pedsa_3275: Holliday junction DNA helicase subunit RuvA [K03550]
* Pedsa_2230: Holliday junction DNA helicase RuvB [K03551; EC 5.6.2.4]
* Pedsa_2727: crossover junction endodeoxyribonuclease RuvC [K01159; EC 3.1.21.10]
* Pedsa_2791: ATP-dependent DNA helicase RecG [K03655; EC 5.6.2.4]
* Pedsa_3242: putative transcriptional regulator [K03655; EC 5.6.2.4]
* Pedsa_0165: DNA polymerase III, alpha subunit [K02337; EC 2.7.7.7]
* Pedsa_3774: DNA polymerase III, beta subunit [K02338; EC 2.7.7.7]
* Pedsa_2295: DNA polymerase III, subunits gamma and tau [K02343; EC 2.7.7.7]
* Pedsa_1501: DNA polymerase III, delta subunit [K02340; EC 2.7.7.7]
* Pedsa_3085: DNA polymerase III gamma/tau subunit [K02341; EC 2.7.7.7]
* Pedsa_1185: DNA polymerase III, epsilon subunit [K02342; EC 2.7.7.7]
* Pedsa_1208: Exonuclease RNase T and DNA polymerase III [K02342; EC 2.7.7.7]
* Pedsa_1072: Exonuclease RNase T and DNA polymerase III [K02342; EC 2.7.7.7]
* Pedsa_1753: primosomal protein N' [K04066; EC 5.6.2.4]
